Roseitalea-porphyridii (paromita98/RECONSTRUCTION-OF-GENOME-SCALE-METABOLIC-MODEL): PWY-8148
Organism: Roseitalea porphyridii
6 reactions and 1 gene.

1. ATP:NAD+ 2'-phosphotransferase (rxn00077_c0), EC 2.7.1.23
   ATP + NAD → H+ + ADP + NADP  (cytosol)
   Genes: NZ_CP036532_1_1976783_1977478

2. NAD kinase (GTP) (rxn10056_c0), EC 2.7.1.23
   NAD + GTP → H+ + NADP + GDP  (cytosol)
   Genes: NZ_CP036532_1_1976783_1977478

3. NAD kinase (dATP) (rxn10057_c0), EC 2.7.1.23
   NAD + dATP → H+ + NADP + dADP  (cytosol)
   Genes: NZ_CP036532_1_1976783_1977478

4. NAD kinase (dGTP) (rxn10058_c0), EC 2.7.1.23
   NAD + dGTP → H+ + NADP + dGDP  (cytosol)
   Genes: NZ_CP036532_1_1976783_1977478

5. NAD kinase (dCTP) (rxn10059_c0), EC 2.7.1.23
   NAD + dCTP → H+ + NADP + dCDP  (cytosol)
   Genes: NZ_CP036532_1_1976783_1977478

6. NAD kinase (dTTP) (rxn10060_c0), EC 2.7.1.23
   NAD + TTP → H+ + NADP + dTDP  (cytosol)
   Genes: NZ_CP036532_1_1976783_1977478